MapMan bin: RNA processing > messenger ribonucleoparticle (mRNP) export > mRNP remodeling > ATP-dependent helicase (DBP5/LOS4)
Species: Trochodendron aralioides
Database: MapMan bin assignment (PLAZA 5.0)
Identifier: 16.10.3.1
Parent bin: RNA processing > messenger ribonucleoparticle (mRNP) export > mRNP remodeling

Genes assigned to this bin (1):
- TAR623G1522
